A KEGG organism pathway
Organism: Methylophaga nitratireducenticrescens (Prokaryotes > Bacteria > other Gammaproteobacteria > Methylophaga)
Genes are placed on KEGG's reference pathway by orthology. The organism may not use every step.

## Reactions
Succinate semialdehyde => Succinate. Succinate semialdehyde + NAD+ + H2O <=> Succinate + NADH + H+ (R00713, EC 1.2.1.16). Catalysed by succinate-semialdehyde dehydrogenase / glutarate-semialdehyde dehydrogenase: Q7A_1189.
Succinate semialdehyde => Succinate. Succinate semialdehyde + NADP+ + H2O <=> Succinate + NADPH + H+ (R00714, EC 1.2.1.16, 1.2.1.79). Catalysed by succinate-semialdehyde dehydrogenase / glutarate-semialdehyde dehydrogenase: Q7A_1189.
Succinate <=> Fumarate. Quinone + Succinate <=> Hydroquinone + Fumarate (R02164, EC 1.3.5.1). Catalysed by succinate dehydrogenase flavoprotein subunit: sdhA (Q7A_1560); succinate dehydrogenase iron-sulfur subunit: Q7A_1561; succinate dehydrogenase cytochrome b subunit: Q7A_1559.
Pyruvate => (S)-2-Acetolactate. (S)-2-Acetolactate + CO2 <=> 2 Pyruvate (R00226, EC 2.2.1.6). Catalysed by acetolactate synthase I/II/III large subunit: Q7A_419, ilvB (Q7A_2048), Q7A_2839; acetolactate synthase I/III small subunit: Q7A_2047.
Glutaconyl-1-CoA => Crotonoyl-CoA. Glutaconyl-1-CoA <=> Crotonoyl-CoA + CO2 (R03028, EC 1.3.8.6, 7.2.4.5). Catalysed by carboxybiotin decarboxylase: Q7A_2132.

The pathway described above: Butanoate metabolism - Methylophaga nitratireducenticrescens
KEGG pathway mej00650
Class: Metabolism > Carbohydrate metabolism
